# Fructose and mannose metabolism - Rhodococcus coprophilus
KEGG pathway rcr00051
Organism: Rhodococcus coprophilus (Prokaryotes > Bacteria > Actinomycetota > Rhodococcus)
Derived from the reference map by orthology, which does not show that the pathway is active here.
Class: Metabolism > Carbohydrate metabolism

## GDP-Man biosynthesis, Fru-6P => GDP-Man (module M01000, complete in this genome)
(1) D-Fructose 6-phosphate <=> D-Mannose 6-phosphate. D-Mannose 6-phosphate <=> D-Fructose 6-phosphate (R00772, EC 5.3.1.8). Catalysed by mannose-6-phosphate isomerase: manA2 (NCTC10994_03912).
(2) D-Mannose 6-phosphate <=> D-Mannose 1-phosphate (R01818, EC 5.4.2.8). Catalysed by phosphomannomutase: NCTC10994_03850, manB (NCTC10994_03910).
(3) D-Mannose 1-phosphate => GDP-mannose. GTP + D-Mannose 1-phosphate <=> Diphosphate + GDP-mannose (R00885, EC 2.7.7.13). Catalysed by mannose-1-phosphate guanylyltransferase: glgC_2 (NCTC10994_03902).

## Further reactions
  D-Fructose 6-phosphate => D-Fructose 1,6-bisphosphate. ATP + D-Fructose 6-phosphate <=> ADP + D-Fructose 1,6-bisphosphate (R00756, EC 2.7.1.11). Catalysed by 6-phosphofructokinase 2: pfkB_1 (NCTC10994_00638); ATP-dependent phosphofructokinase / diphosphate-dependent phosphofructokinase: pfkA (NCTC10994_04071).
  D-Fructose 1,6-bisphosphate => D-Fructose 6-phosphate. D-Fructose 1,6-bisphosphate + H2O <=> D-Fructose 6-phosphate + Orthophosphate (R00762, EC 3.1.3.11). Catalysed by fructose-1,6-bisphosphatase II: glpX_1 (NCTC10994_00635), glpX_2 (NCTC10994_01559).
  D-Fructose 6-phosphate <=> D-Fructose 1,6-bisphosphate. Diphosphate + D-Fructose 6-phosphate <=> Orthophosphate + D-Fructose 1,6-bisphosphate (R00764, EC 2.7.1.90). Catalysed by ATP-dependent phosphofructokinase / diphosphate-dependent phosphofructokinase: pfkA.
  D-Fructose 1,6-bisphosphate <=> D-Glyceraldehyde 3-phosphate. D-Fructose 1,6-bisphosphate <=> Glycerone phosphate + D-Glyceraldehyde 3-phosphate (R01068, EC 4.1.2.13). Catalysed by fructose-bisphosphate aldolase, class II: fba (NCTC10994_03340).
  D-Glyceraldehyde 3-phosphate <=> Glycerone phosphate (R01015, EC 5.3.1.1). Catalysed by triosephosphate isomerase (TIM): tpi (NCTC10994_00612).
  D-Fructose 1-phosphate <=> Glycerone phosphate + D-Glyceraldehyde (R02568, EC 4.1.2.13). Catalysed by fructose-bisphosphate aldolase, class II: fba.
  D-Fructose 1-phosphate => D-Fructose 1,6-bisphosphate. ATP + D-Fructose 1-phosphate <=> ADP + D-Fructose 1,6-bisphosphate (R13203, EC 2.7.1.56). Catalysed by 1-phosphofructokinase: pfkB_3 (NCTC10994_03510).
  D-Fructose => D-Fructose 1-phosphate. Protein N(pi)-phospho-L-histidine + D-Fructose <=> Protein histidine + D-Fructose 1-phosphate (R03232, EC 2.7.1.202). Catalysed by fructose PTS system EIIBC or EIIC component: fruA (NCTC10994_00837).
  D-Mannose => D-Mannose 6-phosphate. Protein N(pi)-phospho-L-histidine + D-Mannose <=> Protein histidine + D-Mannose 6-phosphate (R02630, EC 2.7.1.191). Catalysed by mannose PTS system EIIA component: NCTC10994_03755.
  D-Allose 6-phosphate <=> D-Allulose 6-phosphate (R09030, EC 5.3.1.6). Catalysed by ribose 5-phosphate isomerase B: rpiB (NCTC10994_01080).

## Modules complete in this genome
  GDP-Man biosynthesis, Fru-6P => GDP-Man (M01000)
